Pathway: Aminobenzoate degradation - Cellulomonas sp. H30R-01
KEGG pathway celh00627
Organism: Cellulomonas sp. H30R-01 (Prokaryotes > Bacteria > Actinomycetota > Cellulomonas)
Genes are placed on KEGG's reference pathway by orthology. The organism may not use every step.
Class: Metabolism > Xenobiotics biodegradation and metabolism

[Reactions]
- Benzoyl phosphate => Benzoate. Benzoyl phosphate + H2O <=> Benzoate + Orthophosphate (R01421, EC 3.6.1.7). Catalysed by acylphosphatase: GXP71_03345.
- Phenol => Catechol. Phenol + Oxygen + NADPH + H+ <=> Catechol + NADP+ + H2O (R00815, EC 1.14.13.7). Catalysed by phenol 2-monooxygenase (NADPH): GXP71_06025.
